# Phenylalanine, tyrosine and tryptophan biosynthesis - Actinoalloteichus sp. GBA129-24
KEGG pathway acti00400
Organism: Actinoalloteichus sp. GBA129-24 (Prokaryotes > Bacteria > Actinomycetota > Actinoalloteichus)
The steps and any description are KEGG's general ones. This genome's genes are matched to them by orthology.
Class: Metabolism > Amino acid metabolism

## Shikimate pathway, phosphoenolpyruvate + erythrose-4P => chorismate (module M00022, partly present)
1. Phosphoenolpyruvate + D-Erythrose 4-phosphate => 2-Dehydro-3-deoxy-D-arabino-heptonate 7-phosphate. Phosphoenolpyruvate + D-Erythrose 4-phosphate + H2O <=> 2-Dehydro-3-deoxy-D-arabino-heptonate 7-phosphate + Orthophosphate (R01826, EC 2.5.1.54). Catalysed by 3-deoxy-7-phosphoheptulonate synthase: UA75_08295, UA75_25345.
2. 2-Dehydro-3-deoxy-D-arabino-heptonate 7-phosphate => 3-Dehydroquinate. 2-Dehydro-3-deoxy-D-arabino-heptonate 7-phosphate <=> 3-Dehydroquinate + Orthophosphate (R03083, EC 4.2.3.4). Catalysed by 3-dehydroquinate synthase: UA75_12220.
3. 3-Dehydroquinate <=> 3-Dehydroshikimate. 3-Dehydroquinate <=> 3-Dehydroshikimate + H2O (R03084, EC 4.2.1.10). Catalysed by 3-dehydroquinate dehydratase II: UA75_12225, UA75_22770.
4. 3-Dehydroshikimate <=> Shikimate. Reaction R02413. No gene is listed for this step.
5. Shikimate => Shikimate 3-phosphate. ATP + Shikimate <=> ADP + Shikimate 3-phosphate (R02412, EC 2.7.1.71). Catalysed by shikimate kinase: UA75_12210.
6. Shikimate 3-phosphate <=> 5-O-(1-Carboxyvinyl)-3-phosphoshikimate. Phosphoenolpyruvate + Shikimate 3-phosphate <=> Orthophosphate + 5-O-(1-Carboxyvinyl)-3-phosphoshikimate (R03460, EC 2.5.1.19). Catalysed by 3-phosphoshikimate 1-carboxyvinyltransferase: UA75_27050.
7. 5-O-(1-Carboxyvinyl)-3-phosphoshikimate => Chorismate. 5-O-(1-Carboxyvinyl)-3-phosphoshikimate <=> Chorismate + Orthophosphate (R01714, EC 4.2.3.5). Catalysed by chorismate synthase: UA75_12205.

## Tryptophan biosynthesis, chorismate => tryptophan (module M00023, partly present)
1. Chorismate => Anthranilate. Chorismate + Ammonia <=> Anthranilate + Pyruvate + H2O (R00985, EC 4.1.3.27). Catalysed by anthranilate synthase component I: UA75_10005. Alternatively: Chorismate + L-Glutamine <=> Anthranilate + Pyruvate + L-Glutamate (R00986, EC 4.1.3.27). Catalysed by anthranilate synthase component I: UA75_10005.
2. Anthranilate <=> N-(5-Phospho-D-ribosyl)anthranilate. N-(5-Phospho-D-ribosyl)anthranilate + Diphosphate <=> Anthranilate + 5-Phospho-alpha-D-ribose 1-diphosphate (R01073, EC 2.4.2.18). Catalysed by anthranilate phosphoribosyltransferase: UA75_25515.
3. N-(5-Phospho-D-ribosyl)anthranilate <=> 1-(2-Carboxyphenylamino)-1-deoxy-D-ribulose 5-phosphate (R03509, EC 5.3.1.24). Catalysed by phosphoribosyl isomerase A: UA75_09920.
4. 1-(2-Carboxyphenylamino)-1-deoxy-D-ribulose 5-phosphate <=> Indoleglycerol phosphate. 1-(2-Carboxyphenylamino)-1-deoxy-D-ribulose 5-phosphate <=> Indoleglycerol phosphate + CO2 + H2O (R03508, EC 4.1.1.48). Catalysed by indole-3-glycerol phosphate synthase: UA75_10015.
5. Indoleglycerol phosphate <=> L-Tryptophan. L-Serine + Indoleglycerol phosphate <=> L-Tryptophan + D-Glyceraldehyde 3-phosphate + H2O (R02722, EC 4.2.1.20). Catalysed by tryptophan synthase alpha chain: UA75_10025; tryptophan synthase beta chain: UA75_10020.

## Phenylalanine biosynthesis, chorismate => phenylpyruvate => phenylalanine (module M00024, partly present)
1. Chorismate <=> Prephenate (R01715, EC 5.4.99.5). Catalysed by chorismate mutase: UA75_28305.
2. Prephenate => Phenylpyruvate. Prephenate <=> Phenylpyruvate + H2O + CO2 (R01373, EC 4.2.1.51). Catalysed by prephenate dehydratase: UA75_00585.
3. Phenylpyruvate <=> L-Phenylalanine. L-Phenylalanine + 2-Oxoglutarate <=> Phenylpyruvate + L-Glutamate (R00694, EC 2.6.1.1, 2.6.1.9). Catalysed by aspartate aminotransferase: UA75_02910; histidinol-phosphate aminotransferase: UA75_00800, UA75_09860, UA75_25855.

## Tyrosine biosynthesis, chorismate => HPP => tyrosine (module M00025, partly present)
1. Chorismate <=> Prephenate. Reaction R01715 (UA75_28305), as in step 1 of module M00024.
2. Prephenate <=> 3-(4-Hydroxyphenyl)pyruvate. Prephenate + NAD+ <=> 3-(4-Hydroxyphenyl)pyruvate + CO2 + NADH + H+ (R01728, EC 1.3.1.12). Catalysed by prephenate dehydrogenase: UA75_00850.
3. 3-(4-Hydroxyphenyl)pyruvate <=> L-Tyrosine. L-Tyrosine + 2-Oxoglutarate <=> 3-(4-Hydroxyphenyl)pyruvate + L-Glutamate (R00734, EC 2.6.1.1, 2.6.1.9). Catalysed by aspartate aminotransferase: UA75_02910; histidinol-phosphate aminotransferase: UA75_00800, UA75_09860, UA75_25855.

## Further reactions
* L-Arogenate => L-Phenylalanine. L-Arogenate <=> L-Phenylalanine + H2O + CO2 (R00691, EC 4.2.1.51). Catalysed by prephenate dehydratase: UA75_00585.
* Indoleglycerol phosphate <=> Indole. Indoleglycerol phosphate <=> Indole + D-Glyceraldehyde 3-phosphate (R02340, EC 4.2.1.20). Catalysed by tryptophan synthase alpha chain: UA75_10025; tryptophan synthase beta chain: UA75_10020.
* Indole => L-Tryptophan. L-Serine + Indole <=> L-Tryptophan + H2O (R00674, EC 4.2.1.20). Catalysed by tryptophan synthase alpha chain: UA75_10025; tryptophan synthase beta chain: UA75_10020.

## Compounds on the reference map, across all species
Phosphoenolpyruvate; L-Tryptophan; L-Phenylalanine; L-Tyrosine; Anthranilate; 5-Phospho-alpha-D-ribose 1-diphosphate; Phenylpyruvate; 3,4-Dihydroxybenzoate; Chorismate; Prephenate; D-Erythrose 4-phosphate; Quinate; D-Fructose 1,6-bisphosphate; L-Aspartate 4-semialdehyde; Indole; Shikimate; 3-Hydroxybenzoate; L-Arogenate; 3-Dehydroquinate; D-Fructose 1-phosphate; 3-(4-Hydroxyphenyl)pyruvate; 5-O-(1-Carboxyvinyl)-3-phosphoshikimate; 1-(2-Carboxyphenylamino)-1-deoxy-D-ribulose 5-phosphate; 3-Dehydroshikimate; Shikimate 3-phosphate; Indoleglycerol phosphate; N-(5-Phospho-D-ribosyl)anthranilate; 2-Dehydro-3-deoxy-D-arabino-heptonate 7-phosphate; 6-Deoxy-5-ketofructose 1-phosphate; 2-Amino-3,7-dideoxy-D-threo-hept-6-ulosonic acid; L-Homophenylalanine; 2-Oxo-4-phenylbutyric acid; 2-Benzylmalic acid; 3-Benzylmalic acid; (4R,5R)-4,5-Dihydroxycyclohexa-1(6),2-diene-1-carboxylate

## Related pathways
* Glycolysis / Gluconeogenesis; Pentose phosphate pathway; Ubiquinone and other terpenoid-quinone biosynthesis; Tyrosine metabolism; Phenylalanine metabolism; Benzoate degradation; Tryptophan metabolism; Carbon fixation by Calvin cycle; Folate biosynthesis; Biosynthesis of enediyne antibiotics
